Organism: Manihot esculenta
Source: MapMan bin assignment (MapMan store resource 540)

Genes assigned to this bin (9):
LOC110617000, LOC110611522, LOC110622196, manes.08g085600, LOC110613085, LOC110620355, LOC110615058, LOC110623435, LOC110620979

MapMan bin: Protein modification > phosphorylation > protein kinase (NEK)
Identifier: 18.4.14
Parent bin: Protein modification > phosphorylation
